Organism: Manihot esculenta
Source: MapMan bin assignment (MapMan store resource 540)

Polymerase (1):
- manes.s026800

Primase and helicase (1):
- LOC110600112 (twinkle homolog protein, chloroplastic/mitochondrial)

Gyrase complex (2):
LOC110622918, LOC110624645

Type-Ia topoisomerase (1):
- manes.03g000400

Single-stranded (ssDNA) maintenance (5):
LOC110616193, LOC110622549, LOC110625982, LOC110602642, LOC110605766

RNA primer removal (2):
- LOC110613744 (DNA polymerase I)
- LOC110605829 (5'-3' exonuclease)

Recombination (5):
- LOC110608495 (single-stranded DNA-binding protein WHY1, chloroplastic)
- LOC110621404 (DNA repair RAD52-like protein 2, chloroplastic)
- LOC110605432 (single-stranded DNA-binding protein WHY2, mitochondrial)
- LOC110607898 (Holliday junction resolvase MOC1, chloroplastic)
- LOC110605959 (single-stranded DNA-binding protein WHY2, mitochondrial)

Genome stability maintenance (9):
- LOC110600718 (ATP-dependent DNA helicase homolog RECG, chloroplastic)
- LOC110601917 (DNA repair protein recA homolog 1, chloroplastic)
- LOC110602983 (DNA repair protein recA homolog 3, mitochondrial)
- LOC110611315 (DNA mismatch repair protein MSH1, mitochondrial)
- LOC110611720 (DNA repair protein recA homolog 3, mitochondrial)
- LOC110623532 (DNA repair protein recA homolog 2, mitochondrial)
- LOC110626451 (DNA repair protein RadA)
- LOC110629992 (regulatory protein RecX)
- manes.03g031100

MapMan bin: Cell division > DNA replication > organelle machinery
Identifier: 13.1.6
Parent bin: Cell division > DNA replication
Child terms with annotated genes: Cell division > DNA replication > organelle machinery > DNA polymerase (POP) (1); Cell division > DNA replication > organelle machinery > DNA primase and helicase (TWINKLE) (1); Cell division > DNA replication > organelle machinery > DNA gyrase complex (2); Cell division > DNA replication > organelle machinery > type-Ia DNA topoisomerase (1); Cell division > DNA replication > organelle machinery > single-stranded DNA (ssDNA) maintenance (5); Cell division > DNA replication > organelle machinery > RNA primer removal (2); Cell division > DNA replication > organelle machinery > DNA recombination (5); Cell division > DNA replication > organelle machinery > genome stability maintenance (9)
